A KEGG organism pathway
Organism: Sedimentisphaera salicampi (Prokaryotes > Bacteria > Planctomycetota > Sedimentisphaera)
Genes are placed on KEGG's reference pathway by orthology. The organism may not use every step.

## Reaction sequence 1
(1) Oxaloacetate + Acetyl-CoA <=> Citrate. Citrate + CoA <=> Acetyl-CoA + H2O + Oxaloacetate (R00351, EC 2.3.3.1, 2.3.3.5). Catalysed by citrate synthase: prpC1 (STSP1_00359).
(2) Citrate <=> Isocitrate. Citrate <=> cis-Aconitate + H2O (R01325, EC 4.2.1.3). Catalysed by aconitate hydratase: hacA (STSP1_02356). Then: Isocitrate <=> cis-Aconitate + H2O (R01900, EC 4.2.1.3). Catalysed by aconitate hydratase: hacA. Alternatively: Citrate <=> Isocitrate (R01324, EC 4.2.1.3). Catalysed by aconitate hydratase: hacA.
(3) Isocitrate => 2-Oxoglutarate. Isocitrate + NADP+ <=> Oxalosuccinate + NADPH + H+ (R01899, EC 1.1.1.42). Catalysed by isocitrate dehydrogenase: icd2 (STSP1_00104). Then: Oxalosuccinate <=> 2-Oxoglutarate + CO2 (R00268, EC 1.1.1.42). Catalysed by isocitrate dehydrogenase: icd2. Alternatively: Isocitrate + NADP+ <=> 2-Oxoglutarate + CO2 + NADPH + H+ (R00267, EC 1.1.1.42). Catalysed by isocitrate dehydrogenase: icd2.

## Reaction sequence 2 (genes listed for only part of it)
(1) Pyruvate + Thiamin diphosphate => 2-(alpha-Hydroxyethyl)thiamine diphosphate. Reaction R00014. No gene is listed for this step.
(2) 2-(alpha-Hydroxyethyl)thiamine diphosphate + Enzyme N6-(lipoyl)lysine => [Dihydrolipoyllysine-residue acetyltransferase] S-acetyldihydrolipoyllysine + Thiamin diphosphate. Reaction R03270. No gene is listed for this step.
(3) [Dihydrolipoyllysine-residue acetyltransferase] S-acetyldihydrolipoyllysine <=> Acetyl-CoA + Enzyme N6-(dihydrolipoyl)lysine. Acetyl-CoA + Enzyme N6-(dihydrolipoyl)lysine <=> CoA + [Dihydrolipoyllysine-residue acetyltransferase] S-acetyldihydrolipoyllysine (R02569, EC 2.3.1.12). Catalysed by pyruvate dehydrogenase E2 component (dihydrolipoyllysine-residue acetyltransferase): pdhC_1 (STSP1_00246), pdhC_2 (STSP1_00969).
* Alternative to steps 1-3: Pyruvate => Acetyl-CoA. Pyruvate + CoA + NAD+ <=> Acetyl-CoA + CO2 + NADH + H+ (R00209, EC 1.2.1.104). Catalysed by dihydrolipoyl dehydrogenase: lpd (STSP1_01836), pdhD (STSP1_02310); pyruvate dehydrogenase E2 component (dihydrolipoyllysine-residue acetyltransferase): pdhC_1, pdhC_2. Alternatively: 2 Reduced ferredoxin + Acetyl-CoA + CO2 + 2 H+ <=> 2 Oxidized ferredoxin + Pyruvate + CoA (R01196, EC 1.2.7.1, 1.2.7.11). Catalysed by 2-oxoglutarate/2-oxoacid ferredoxin oxidoreductase subunit alpha: korA_2 (STSP1_01412); 2-oxoglutarate/2-oxoacid ferredoxin oxidoreductase subunit beta: korB_2 (STSP1_01411); pyruvate-ferredoxin/flavodoxin oxidoreductase: nifJ (STSP1_00064). Alternatively: Pyruvate + CoA + Oxidized flavodoxin <=> Acetyl-CoA + CO2 + Reduced flavodoxin (R10866, EC 1.2.8.1). Catalysed by pyruvate-ferredoxin/flavodoxin oxidoreductase: nifJ.
(4) Enzyme N6-(dihydrolipoyl)lysine <=> Enzyme N6-(lipoyl)lysine. Enzyme N6-(dihydrolipoyl)lysine + NAD+ <=> Enzyme N6-(lipoyl)lysine + NADH + H+ (R07618, EC 1.8.1.4). Catalysed by dihydrolipoyl dehydrogenase: lpd, pdhD.

## Reaction sequence 3 (genes listed for only part of it)
(1) Acetyl-CoA + Oxaloacetate <=> Citrate. Reaction R00351 (prpC1), as in step 1 of reaction sequence 1.
(2) Citrate <=> Isocitrate. Reaction R01325 (hacA), as in step 2 of reaction sequence 1. Then: Reaction R01900 (hacA), as in step 2 of reaction sequence 1. Alternatively: Reaction R01324 (hacA), as in step 2 of reaction sequence 1.
(3) Isocitrate => 2-Oxoglutarate. Reaction R01899 (icd2), as in step 3 of reaction sequence 1. Then: Reaction R00268 (icd2), as in step 3 of reaction sequence 1. Alternatively: Reaction R00267 (icd2), as in step 3 of reaction sequence 1.
(4) 2-Oxoglutarate + Enzyme N6-(lipoyl)lysine => [Dihydrolipoyllysine-residue succinyltransferase] S-succinyldihydrolipoyllysine. Reaction R00621 then R03316 or R01700. No gene is listed for this step.
(5) [Dihydrolipoyllysine-residue succinyltransferase] S-succinyldihydrolipoyllysine <=> Succinyl-CoA + Enzyme N6-(dihydrolipoyl)lysine. Reaction R02570. No gene is listed for this step.
(6) Enzyme N6-(dihydrolipoyl)lysine <=> Enzyme N6-(lipoyl)lysine. Reaction R07618 (lpd, pdhD), as in step 4 of reaction sequence 2.
* Alternative to steps 4-5: 2-Oxoglutarate <=> Succinyl-CoA. 2 Reduced ferredoxin + Succinyl-CoA + CO2 + 2 H+ <=> 2 Oxidized ferredoxin + 2-Oxoglutarate + CoA (R01197, EC 1.2.7.11, 1.2.7.3). Catalysed by 2-oxoglutarate/2-oxoacid ferredoxin oxidoreductase subunit alpha: korA_2; 2-oxoglutarate/2-oxoacid ferredoxin oxidoreductase subunit beta: korB_2.
(7) Succinyl-CoA <=> Succinate. Reaction R00405 or R00432 or R00727 or R10343. No gene is listed for this step.
(8) Succinate <=> Fumarate. Reaction R02164. No gene is listed for this step.
(9) Fumarate <=> (S)-Malate. (S)-Malate <=> Fumarate + H2O (R01082, EC 4.2.1.2). Catalysed by fumarate hydratase subunit alpha: ttdA (STSP1_02148); fumarate hydratase subunit beta: fumB (STSP1_00732).
(10) (S)-Malate => Oxaloacetate. Reaction R00342 or R00361. No gene is listed for this step.

## Further reactions
* Oxaloacetate => Phosphoenolpyruvate. GTP + Oxaloacetate <=> GDP + Phosphoenolpyruvate + CO2 (R00431, EC 4.1.1.32). Catalysed by phosphoenolpyruvate carboxykinase (GTP): pckG (STSP1_00718).
* Oxaloacetate => Phosphoenolpyruvate. ITP + Oxaloacetate <=> IDP + Phosphoenolpyruvate + CO2 (R00726, EC 4.1.1.32). Catalysed by phosphoenolpyruvate carboxykinase (GTP): pckG.
* Pyruvate => Oxaloacetate. ATP + Pyruvate + HCO3- <=> ADP + Orthophosphate + Oxaloacetate (R00344, EC 6.4.1.1). Catalysed by pyruvate carboxylase subunit B: cfiA (STSP1_01240).

This pathway is Citrate cycle (TCA cycle) - Sedimentisphaera salicampi.
KEGG pathway pbp00020
Class: Metabolism > Carbohydrate metabolism

## Modules complete in this genome
* Citrate cycle, first carbon oxidation, oxaloacetate => 2-oxoglutarate (M00010)
* Pyruvate oxidation, pyruvate => acetyl-CoA (M00307)
